(R)-pantothenate biosynthesis in Stappia sediminis

Class: Cofactor biosynthesis. Proteins placed by automatic annotation (unreviewed entries).

Sub-pathway: (R)-pantoate from 3-methyl-2-oxobutanoate
Step 1 of 2: 3-methyl-2-oxobutanoate hydroxymethyltransferase (EC 2.1.2.11). Genes: panB (GR183_17640, A0A7X3LX11)
  (6R)-5,10-methylene-5,6,7,8-tetrahydrofolate + 3-methyl-2-oxobutanoate + H2O = 2-dehydropantoate + (6S)-5,6,7,8-tetrahydrofolate [RHEA:11824]
Step 2 of 2: 2-dehydropantoate 2-reductase (EC 1.1.1.169). Genes: GR183_16615 (A0A7X3S9A0)
  (R)-pantoate + NADP(+) = 2-dehydropantoate + NADPH + H(+) [RHEA:16233]

Sub-pathway: (R)-pantothenate from (R)-pantoate and beta-alanine
Step 1 of 1: pantoate--beta-alanine ligase (AMP-forming) (EC 6.3.2.1). Genes: panC (GR183_04415, A0A7X3LS88)
  (R)-pantoate + beta-alanine + ATP = (R)-pantothenate + AMP + diphosphate + H(+) [RHEA:10912]
